UDP-N-acetyl-alpha-D-glucosamine biosynthesis in Croceibacterium atlanticum

Class: Nucleotide-sugar biosynthesis. Proteins placed by automatic annotation (unreviewed entries).

Sub-pathway: UDP-N-acetyl-alpha-D-glucosamine from N-acetyl-alpha-D-glucosamine 1-phosphate
Step 1 of 1: UDP-N-acetylglucosamine diphosphorylase (EC 2.7.7.23); glucosamine-1-phosphate N-acetyltransferase (EC 2.3.1.157). Genes: glmU (WYH_01110, A0A0F7KSA9)
  N-acetyl-alpha-D-glucosamine 1-phosphate + UTP + H(+) = UDP-N-acetyl-alpha-D-glucosamine + diphosphate [RHEA:13509]
  alpha-D-glucosamine 1-phosphate + acetyl-CoA = N-acetyl-alpha-D-glucosamine 1-phosphate + CoA + H(+) [RHEA:13725]
